Organism: Achromobacter insolitus. Proteins placed by automatic annotation (unreviewed entries).

Sub-pathway: N(2)-acetyl-L-ornithine from L-glutamate
Step 1 of 4: amino-acid N-acetyltransferase (EC 2.3.1.1). Genes: argA (LMG6000_05668, A0A6S7FI29)
  L-glutamate + acetyl-CoA = N-acetyl-L-glutamate + CoA + H(+) [RHEA:24292]
Step 1 of 4: amino-acid N-acetyltransferase (EC 2.3.1.1); glutamate N-acetyltransferase (EC 2.3.1.35). Genes: argJ (LMG6000_04657, A0A6S7FGN7)
  L-glutamate + acetyl-CoA = N-acetyl-L-glutamate + CoA + H(+) [RHEA:24292]
  N(2)-acetyl-L-ornithine + L-glutamate = N-acetyl-L-glutamate + L-ornithine [RHEA:15349]
Step 2 of 4: acetylglutamate kinase (EC 2.7.2.8). Genes: argB (LMG6000_02949, A0A6S7F2M7)
  N-acetyl-L-glutamate + ATP = N-acetyl-L-glutamyl 5-phosphate + ADP [RHEA:14629]
Step 3 of 4: N-acetyl-gamma-glutamyl-phosphate reductase (EC 1.2.1.38). Genes: argC_1 (LMG6000_00276, A0A6S7EV33), argC_2 (LMG6000_04558, A0A6S7FIC9)
  N-acetyl-L-glutamate 5-semialdehyde + phosphate + NADP(+) = N-acetyl-L-glutamyl 5-phosphate + NADPH + H(+) [RHEA:21588]
Step 4 of 4: acetylornithine transaminase (EC 2.6.1.11). Genes: argD_1 (LMG6000_02533, A0A6S7F8R2), argD_2 (LMG6000_05699, A0A6S7FKM2)
  N(2)-acetyl-L-ornithine + 2-oxoglutarate = N-acetyl-L-glutamate 5-semialdehyde + L-glutamate [RHEA:18049]

Sub-pathway: carbamoyl phosphate from bicarbonate
Step 1 of 1: carbamoyl-phosphate synthase (glutamine-hydrolyzing) (EC 6.3.5.5). Genes: carA (LMG6000_01842, A0A6S7F9D3)
  hydrogencarbonate + L-glutamine + 2 ATP + H2O = carbamoyl phosphate + L-glutamate + 2 ADP + phosphate + 2 H(+) [RHEA:18633]
  L-glutamine + H2O = L-glutamate + NH4(+) [RHEA:15889]
Step 1 of 1: carbamoyl-phosphate synthase (glutamine-hydrolyzing) (EC 6.3.5.5); carbamoyl-phosphate synthase (ammonia) (EC 6.3.4.16). Genes: carB_2 (LMG6000_01843, A0A6S7EZA4)
  hydrogencarbonate + L-glutamine + 2 ATP + H2O = carbamoyl phosphate + L-glutamate + 2 ADP + phosphate + 2 H(+) [RHEA:18633]
  hydrogencarbonate + NH4(+) + 2 ATP = carbamoyl phosphate + 2 ADP + phosphate + 2 H(+) [RHEA:18029]

Sub-pathway: L-arginine from L-ornithine and carbamoyl phosphate
Step 1 of 3: ornithine carbamoyltransferase (EC 2.1.3.3). Genes: argF (LMG6000_05700, A0A6S7FM92)
  carbamoyl phosphate + L-ornithine = L-citrulline + phosphate + H(+) [RHEA:19513]
Step 2 of 3: argininosuccinate synthase (EC 6.3.4.5). Genes: argG (LMG6000_05706, A0A6S7FDA2)
  L-citrulline + L-aspartate + ATP = 2-(N(omega)-L-arginino)succinate + AMP + diphosphate + H(+) [RHEA:10932]
Step 3 of 3: argininosuccinate lyase (EC 4.3.2.1). Genes: argH_2 (LMG6000_04097, A0A6S7F4L1), argH_1 (LMG6000_02317, A0A6S7F918)
  2-(N(omega)-L-arginino)succinate = fumarate + L-arginine [RHEA:24020]

Pathway: L-arginine biosynthesis (amino-acid biosynthesis) in Achromobacter insolitus.
